A KEGG organism pathway
Organism: Romboutsia ilealis (Prokaryotes > Bacteria > Clostridia > Romboutsia)
Genes are placed on KEGG's reference pathway by orthology. The organism may not use every step.
Only part of this genome's gene assignments is listed here.

## Reactions
* Malonyl-[acp] methyl ester => 3-Ketoglutaryl-[acp] methyl ester. Malonyl-[acp] methyl ester + Malonyl-[acyl-carrier protein] <=> 3-Ketoglutaryl-[acp] methyl ester + CO2 + Acyl-carrier protein (R10115, EC 2.3.1.179). Catalysed by 3-oxoacyl-[acyl-carrier-protein] synthase II: CRIB_965.
* 3-Hydroxyglutaryl-[acp] methyl ester => Enoylglutaryl-[acp] methyl ester. 3-Hydroxyglutaryl-[acp] methyl ester <=> Enoylglutaryl-[acp] methyl ester + H2O (R10117, EC 4.2.1.59). Catalysed by 3-hydroxyacyl-[acyl-carrier-protein] dehydratase: CRIB_967.
* Glutaryl-[acp] methyl ester => 3-Ketopimeloyl-[acp] methyl ester. Glutaryl-[acp] methyl ester + Malonyl-[acyl-carrier protein] <=> 3-Ketopimeloyl-[acp] methyl ester + CO2 + Acyl-carrier protein (R10119, EC 2.3.1.179). Catalysed by 3-oxoacyl-[acyl-carrier-protein] synthase II: CRIB_965.
* 3-Hydroxypimeloyl-[acp] methyl ester => Enoylpimeloyl-[acp] methyl ester. 3-Hydroxypimeloyl-[acp] methyl ester <=> Enoylpimeloyl-[acp] methyl ester + H2O (R10121, EC 4.2.1.59). Catalysed by 3-hydroxyacyl-[acyl-carrier-protein] dehydratase: CRIB_967.
* Dethiobiotin => Biotin. Dethiobiotin + Sulfur donor + 2 S-Adenosyl-L-methionine + 2 e- + 2 H+ <=> Biotin + 2 L-Methionine + 2 5'-Deoxyadenosine (R01078, EC 2.8.1.6). Catalysed by biotin synthase: CRIB_738.
* Biotin => Biotinyl-5'-AMP. ATP + Biotin <=> Diphosphate + Biotinyl-5'-AMP (R01074, EC 6.3.4.15). Catalysed by BirA family transcriptional regulator, biotin operon repressor / biotin---[acetyl-CoA-carboxylase] ligase: CRIB_2358.
* Biotinyl-5'-AMP => Holo-[carboxylase]. Biotinyl-5'-AMP + Apo-[carboxylase] <=> AMP + Holo-[carboxylase] (R05145, EC 6.3.4.15). Catalysed by BirA family transcriptional regulator, biotin operon repressor / biotin---[acetyl-CoA-carboxylase] ligase: CRIB_2358.

Name of this pathway: Biotin metabolism - Romboutsia ilealis
KEGG pathway ril00780
Class: Metabolism > Metabolism of cofactors and vitamins

Biotin (vitamin H or vitamin B7) is the essential cofactor of biotin-dependent carboxylases, such as pyruvate carboxylase and acetyl-CoA carboxylase. Mammals cannot synthesize biotin, while in bacteria, fungi, and plants it is synthesized from pimelate thioester through different pathways. In E. coli and many organisms, pimelate thioester is derived from malonyl-ACP. The pathway starts with the methylation to malonyl-ACP methyl ester, followed by the fatty acid chain elongation cycle to form pimeloyl-ACP methyl ester, which is then demethylated to form pimeloyl-ACP. Pimeloyl-ACP is converted to biotin through the final four steps in the biotin bicyclic ring assembly, which are conserved among biotin-producing organisms. In B. subtilis, biotin is derived from pimeloyl-ACP formed by oxidative cleavage of long-chain acyl-ACPs. Some bacteria synthesize biotin from pimeloyl-CoA derived from pimelate. Biotin is covalently attached to biotin-dependent carboxylase by biotin protein ligase, also known as holocarboxylase synthase in mammals, to form an active holocarboxylase. After degradation of the biotinylated carboxylase into biocytin, it is further degraded by biotinidase to release free biotin, which is recycled in holocarboxylase synthesis. Biotin is catabolized by beta-oxidation of the valeric acid side chain or oxidation of sulfur in the heterocyclic ring.
